One subsystem of EMBL GEMs Mycoplasma molare ATCC 27746, a genome-scale metabolic model of Mycoplasma molare ATCC 27746: 5 reactions and 3 genes.
The model file names no subsystems; reactions are grouped by the subsystem or pathway that their identifiers have in BiGG, VMH, KEGG or MetaCyc, so a group may be only a fragment of its pathway.

1. Acetate kinase, EC 2.7.2.15
   Acetate + ATP ⇌ Acetyl phosphate + ADP  (cytosol)
   Genes: WP_027123382.1

2. Phosphotransacetylase, EC 2.3.1.8
   Acetyl-CoA + Phosphate ⇌ Acetyl phosphate + Coenzyme A  (cytosol)
   Genes: WP_027123381.1

3. Acetyl-CoA synthetase, EC 6.2.1.1
   Acetate + ATP + Coenzyme A → Acetyl-CoA + AMP + Diphosphate  (cytosol)

4. Lactate racemase, EC 5.1.2.1
   L-Lactate ⇌ D-Lactate  (cytosol)

5. D-lactate dehydrogenase, EC 1.1.1.28
   D-Lactate + Nicotinamide adenine dinucleotide ⇌ H+ + Nicotinamide adenine dinucleotide - reduced + Pyruvate  (cytosol)
   Genes: WP_027123636.1

Genes: WP_027123382.1, WP_027123636.1, WP_027123381.1

Subsystem: Pyruvate metabolism